Organism: Soboliphyme baturini. Proteins placed by automatic annotation (unreviewed entries).

Other members. Genes: SBAD_LOCUS10256 (A0A3P8G5N3)

Pathway: tetrahydrobiopterin biosynthesis (cofactor biosynthesis) in Soboliphyme baturini.
